# Protein biosynthesis > ribosome biogenesis > small ribosomal subunit (SSU) > SSU processome > pre-40S ribosomal subunit nuclear assembly > assembly factor (RRP5)

Organism: Citrus clementina
Source: MapMan bin assignment (PLAZA 5.0)

Genes assigned to this bin (1):
- LOC18038280 (rRNA biogenesis protein RRP5)

Identifier: 17.1.3.2.1.9
Parent bin: Protein biosynthesis > ribosome biogenesis > small ribosomal subunit (SSU) > SSU processome > pre-40S ribosomal subunit nuclear assembly
